Organism: Acer truncatum
Source: MapMan bin assignment (PLAZA 5.0)

Genes assigned to this bin (2):
- Atru.chr1.165
- Atru.chr1.3408

MapMan bin: Protein biosynthesis > translation elongation > eEF2 mRNA-translocation factor activity > mRNA-translocation factor (eEF2)
Identifier: 17.5.2.1
Parent bin: Protein biosynthesis > translation elongation > eEF2 mRNA-translocation factor activity
